Cytoskeleton organisation > actin and tubulin folding > CCT chaperonin folding complex > subunit theta (CCT8)
Digitaria exilis, MapMan bin assignment (PLAZA 5.0)

Identifier: 20.3.1.8
Parent bin: Cytoskeleton organisation > actin and tubulin folding > CCT chaperonin folding complex

Genes assigned to this bin (2):
- Dexi8A01G0013160
- Dexi8B01G0011860
